Organism: Zostera marina
Source: MapMan bin assignment (PLAZA 5.0)

Bifunctional ketoglutarate reductase and saccharopine dehydrogenase (1):
Zosma02g20180

Piperideine-6-carboxylate dehydrogenase (1):
Zosma01g30690

D-2-hydroxyglutarate synthase (1):
Zosma05g24720

D-2-hydroxyglutarate dehydrogenase (1):
Zosma03g04780

MapMan bin: Amino acid metabolism > degradation > lysine
Identifier: 4.2.4
Parent bin: Amino acid metabolism > degradation
Child terms with annotated genes: Amino acid metabolism > degradation > lysine > bifunctional lysine ketoglutarate reductase and saccharopine dehydrogenase (1); Amino acid metabolism > degradation > lysine > piperideine-6-carboxylate dehydrogenase (1); Amino acid metabolism > degradation > lysine > D-2-hydroxyglutarate synthase (1); Amino acid metabolism > degradation > lysine > D-2-hydroxyglutarate dehydrogenase (1)
